Aspartate biosynthesis I

Organism: Cannabis sativa
Source: Plant Reactome R-CSC-1119281; GO: L-aspartate biosynthetic process (GO:0006532)

Inferred computationally, by protein orthology, from the curated rice pathway; names of forms and residue numbers follow that pathway's proteins.

Part of: Amino acid biosynthesis

Steps:

Reaction 1: Aspartate aminotransferase
L-Glu + OA -> L-Asp + 2OG
Compartment: cytosol
Catalysed by: aspartate transaminase, L-aspartate:2-oxoglutarate transaminase activity (EC 2.6.1.1)
Where:
  L-Glu = L-glutamate(1-)
  OA = oxaloacetate(2-)
  L-Asp = L-aspartate(1-)
  2OG = 2-oxoglutarate(2-)
  aspartate transaminase = any of LOC115699642, LOC115699837, LOC115697888, LOC115712503
Follows, from another pathway: Asparaginase (in Asparagine degradation I)
Leads on, in another pathway, to: Formation of L-Asn catalyzed by asparagine synthase (in Asparagine biosynthesis)

Members (4): LOC115697888, LOC115699642, LOC115699837, LOC115712503